A KEGG organism pathway
Organism: Candida tropicalis (Eukaryotes > Fungi > Ascomycetes > Pichiomycetes)
Projected from a reference pathway through KEGG orthologs, so not all of it need apply to this organism.

[Reactions]
- Phenylacetic acid => 2-Hydroxyphenylacetate. Phenylacetic acid + [Reduced NADPH---hemoprotein reductase] + Oxygen <=> 2-Hydroxyphenylacetate + [Oxidized NADPH---hemoprotein reductase] + H2O (R05487, EC 1.14.14.54). Catalysed by phenylacetate 2-hydroxylase: CTRG_03930.
- Phenylpyruvate <=> L-Phenylalanine. L-Phenylalanine + 2-Oxoglutarate <=> Phenylpyruvate + L-Glutamate (R00694, EC 2.6.1.1, 2.6.1.5, 2.6.1.57, 2.6.1.9). Catalysed by histidinol-phosphate aminotransferase: CTRG_00103; aromatic amino acid aminotransferase I / 2-aminoadipate transaminase: CTRG_01079; aromatic amino acid aminotransferase II: CTRG_03861; aspartate aminotransferase, cytoplasmic: CTRG_02668, CTRG_00179; aspartate aminotransferase, mitochondrial: CTRG_01484.
- Phenylpyruvate => 2-Hydroxyphenylacetate. Phenylpyruvate + Oxygen <=> 2-Hydroxyphenylacetate + CO2 (R01372, EC 1.13.11.27). Catalysed by 4-hydroxyphenylpyruvate dioxygenase: CTRG_01779.
- Phenylpyruvate => Phenylacetaldehyde. Phenylpyruvate <=> Phenylacetaldehyde + CO2 (R01377, EC 4.1.1.-). Catalysed by phenylpyruvate decarboxylase: CTRG_00680.
- 2-Phenylacetamide => Phenylacetic acid. 2-Phenylacetamide + H2O <=> Phenylacetic acid + Ammonia (R02540, EC 3.5.1.4). Catalysed by amidase: CTRG_03939, CTRG_04984, CTRG_04986, CTRG_00037.
- L-Phenylalanine <=> Phenylpyruvate. L-Phenylalanine + Pyruvate <=> Phenylpyruvate + L-Alanine (R00692, EC 2.6.1.58). Catalysed by aromatic amino acid aminotransferase II: CTRG_03861.
- Phenethylamine <=> Phenylacetaldehyde. Phenethylamine + Oxygen + H2O <=> Phenylacetaldehyde + Ammonia + Hydrogen peroxide (R02613, EC 1.4.3.21). Catalysed by primary-amine oxidase: CTRG_01793, CTRG_01313.

The pathway described above: Phenylalanine metabolism - Candida tropicalis
KEGG pathway ctp00360
Class: Metabolism > Amino acid metabolism
